BMID000000141998_fly (Mouse-GEM): Nitrotoluene degradation
Organism: Drosophila melanogaster
4 reactions.
The model file names no subsystems; reactions are grouped by the subsystem or pathway that their identifiers have in BiGG, VMH, KEGG or MetaCyc, so a group may be only a fragment of its pathway.

reaction | equation | compartment | EC | gene rule | PMID
MNXR18717_i: 1 H(+) + 1 2,4-dihydroxy-5-methyl-6-oxohexa-2,4-dienoate = 1 dioxygen + 1 2,4,5-trihydroxytoluene | H(+) + 2,4-dihydroxy-5-methyl-6-oxohexa-2,4-dienoate ⇌ dioxygen + 2,4,5-trihydroxytoluene | intracellular | 1.13.11.- | - | -
MNXR61073_i: 2 H(+) + 1 NADH(2-) + 1 2-Hydroxy-5-methylquinone = 1 H(+) + 1 2,4,5-trihydroxytoluene + 1 NAD(+) | NADH(2-) + 2-Hydroxy-5-methylquinone ⇌ NAD(+) + H(+) + 2,4,5-trihydroxytoluene | intracellular | 1.1.1.- | - | -
MNXR18713_i: 1 nitrite + 1 4-methyl-5-nitrocatechol + 1 NAD(+) = 1 NADH(2-) + 1 dioxygen + 1 2,4-dinitrotoluene | NAD(+) + nitrite + 4-methyl-5-nitrocatechol ⇌ NADH(2-) + dioxygen + 2,4-dinitrotoluene | intracellular | 1.14.12.- | - | -
MNXR61072_i: 1 H(+) + 1 dioxygen + 1 NADPH + 1 4-methyl-5-nitrocatechol = 1 H(+) + 1 nitrite + 1 H2O + 1 NADP(+) + 1 2-Hydroxy-5-methylquinone | NADPH + dioxygen + 4-methyl-5-nitrocatechol ⇌ H2O + H(+) + NADP(+) + nitrite + 2-Hydroxy-5-methylquinone | intracellular | 1.13.12.- | - | -